# Protein modification > lipidation > glycophosphatidylinositol (GPI) anchor addition > GPI pre-assembly > N-acetylglucosaminyl-phosphatidylinositol de-N-acetylase (PIG-L)

Organism: Trochodendron aralioides
Source: MapMan bin assignment (PLAZA 5.0)

Genes assigned to this bin (2):
- TAR628G1415
- TAR371G0964

Identifier: 18.3.4.1.2
Parent bin: Protein modification > lipidation > glycophosphatidylinositol (GPI) anchor addition > GPI pre-assembly
